Pathway: DNA replication - Butyrivibrio fibrisolvens
KEGG pathway bfi03030
Organism: Butyrivibrio fibrisolvens (Prokaryotes > Bacteria > Clostridia > Butyrivibrio)
Projected from a reference pathway through KEGG orthologs, so not all of it need apply to this organism.
Class: Genetic Information Processing > Replication and repair

Genes:
- CIY_25050: DNA polymerase III catalytic subunit, DnaE type [K02337; EC 2.7.7.7]
- CIY_20750: DNA polymerase III catalytic subunit, PolC type [K03763; EC 2.7.7.7]
- CIY_29430: DNA polymerase III, subunits gamma and tau [K02343; EC 2.7.7.7]
- CIY_30210: DNA polymerase III, gamma/tau subunits [K02341; EC 2.7.7.7]
- CIY_21630: DNA polymerase III, delta subunit [K02340; EC 2.7.7.7]
- CIY_30580: DNA polymerase III, beta subunit [K02338; EC 2.7.7.7]
- CIY_29710: primary replicative DNA helicase [K02314; EC 5.6.2.3]
- CIY_31430: DNA primase [K02316; EC 2.7.7.101]
- CIY_30120: single-strand binding protein [K03111]
- CIY_20290: Ribonuclease HII [K03470; EC 3.1.26.4]
- CIY_16070: DNA ligase, NAD-dependent [K01972; EC 6.5.1.2]
